A KEGG organism pathway
Organism: Candidatus Blochmanniella camponoti (Prokaryotes > Bacteria > Enterobacteria > Blochmanniella)
Derived from the reference map by orthology, which does not show that the pathway is active here.

Reaction sequence 1 (genes listed for only part of it)
1. D-Fructose 6-phosphate => D-Glucosamine 6-phosphate. Reaction R00768. No gene is listed for this step.
2. D-Glucosamine 6-phosphate <=> alpha-D-Glucosamine 1-phosphate. alpha-D-Glucosamine 1-phosphate <=> D-Glucosamine 6-phosphate (R02060, EC 5.4.2.10). Catalysed by phosphoglucosamine mutase: glmM (M9394_02100).
3. alpha-D-Glucosamine 1-phosphate => N-Acetyl-alpha-D-glucosamine 1-phosphate. Acetyl-CoA + alpha-D-Glucosamine 1-phosphate <=> CoA + N-Acetyl-alpha-D-glucosamine 1-phosphate (R05332, EC 2.3.1.157). Catalysed by bifunctional UDP-N-acetylglucosamine pyrophosphorylase / glucosamine-1-phosphate N-acetyltransferase: glmU (M9394_01635).
4. N-Acetyl-alpha-D-glucosamine 1-phosphate => UDP-N-acetyl-alpha-D-glucosamine. UTP + N-Acetyl-alpha-D-glucosamine 1-phosphate <=> Diphosphate + UDP-N-acetyl-alpha-D-glucosamine (R00416, EC 2.7.7.23). Catalysed by bifunctional UDP-N-acetylglucosamine pyrophosphorylase / glucosamine-1-phosphate N-acetyltransferase: glmU.
5. UDP-N-acetyl-alpha-D-glucosamine => UDP-N-acetyl-3-(1-carboxyvinyl)-D-glucosamine. Phosphoenolpyruvate + UDP-N-acetyl-alpha-D-glucosamine <=> UDP-N-acetyl-3-(1-carboxyvinyl)-D-glucosamine + Orthophosphate (R00660, EC 2.5.1.7). Catalysed by UDP-N-acetylglucosamine 1-carboxyvinyltransferase: murA (M9394_01820).
6. UDP-N-acetyl-3-(1-carboxyvinyl)-D-glucosamine => UDP-N-acetylmuramate. UDP-N-acetylmuramate + NAD+ <=> UDP-N-acetyl-3-(1-carboxyvinyl)-D-glucosamine + NADH + H+ (R03191, EC 1.3.1.98). Catalysed by UDP-N-acetylmuramate dehydrogenase: murB (M9394_02530). Alternatively: UDP-N-acetylmuramate + NADP+ <=> UDP-N-acetyl-3-(1-carboxyvinyl)-D-glucosamine + NADPH + H+ (R03192, EC 1.3.1.98). Catalysed by UDP-N-acetylmuramate dehydrogenase: murB.

Further reactions
* alpha-D-Glucose 6-phosphate <=> D-Glucose 1-phosphate. D-Glucose 1-phosphate <=> alpha-D-Glucose 6-phosphate (R00959, EC 5.4.2.2). Catalysed by phosphoglucomutase: M9394_03260.
* D-Glucosamine 6-phosphate => D-Fructose 6-phosphate. D-Glucosamine 6-phosphate + H2O <=> D-Fructose 6-phosphate + Ammonia (R00765, EC 3.5.99.6). Catalysed by glucosamine-6-phosphate deaminase: nagB (M9394_03240).
* N-Acetyl-D-glucosamine 6-phosphate => D-Glucosamine 6-phosphate. N-Acetyl-D-glucosamine 6-phosphate + H2O <=> D-Glucosamine 6-phosphate + Acetate (R02059, EC 3.5.1.25). Catalysed by N-acetylglucosamine-6-phosphate deacetylase: nagA (M9394_03235).
* alpha-D-Glucose 6-phosphate <=> beta-D-Fructose 6-phosphate (R02740, EC 5.3.1.9). Catalysed by glucose-6-phosphate isomerase: pgi (M9394_01575).
* alpha-D-Glucose 6-phosphate <=> D-Fructose 6-phosphate (R13199, EC 5.3.1.9). Catalysed by glucose-6-phosphate isomerase: pgi.
* D-Mannose => D-Mannose 6-phosphate. Protein N(pi)-phospho-L-histidine + D-Mannose <=> Protein histidine + D-Mannose 6-phosphate (R02630, EC 2.7.1.191). Catalysed by mannose PTS system EIIAB component: manX (M9394_00570); mannose PTS system EIIC component: M9394_00575; mannose PTS system EIID component: M9394_00580.

Compounds on the reference map, across all species
UDP-glucose; D-Glucose; UDP-N-acetyl-alpha-D-glucosamine; UDP-alpha-D-galactose; D-Fructose 6-phosphate; D-Fructose; GDP-mannose; D-Glucose 1-phosphate; CMP-N-acetylneuraminate; N-Acetyl-D-glucosamine; D-Mannose; UDP-glucuronate; D-Xylose; UDP-D-xylose; D-Glucuronate; UDP-N-acetyl-D-galactosamine; D-Arabinose; L-Arabinose; alpha-D-Glucose; N-Acetylneuraminate; D-Mannose 6-phosphate; GDP-L-fucose; D-Glucosamine; D-Galacturonate; D-Glucosamine 6-phosphate; N-Acetyl-D-glucosamine 6-phosphate; GDP-glucose; alpha-D-Galactose 1-phosphate; Chitin; ADP-glucose; CDP-glucose; UDP-D-galacturonate; D-Mannose 1-phosphate; N-Acetyl-D-mannosamine; alpha-D-Glucose 6-phosphate; Pectin; Chitosan; UDP-L-arabinose; GDP-D-mannuronate; alpha-D-Galactose; Ferricytochrome b5; Ferrocytochrome b5; L-Fucose; UDP-N-acetylmuramate; N-Acetyl-D-galactosamine; UDP-N-acetyl-D-mannosamine; CDP-4-dehydro-6-deoxy-D-glucose; GDP-4-dehydro-6-deoxy-D-mannose; UDP-apiose; Chitobiose; CDP-abequose; UDP-L-rhamnose; GDP-L-galactose; 1,4-beta-D-Xylan; Arabinan; N-Acetylmuramate; GDP-6-deoxy-D-talose; L-Fucose 1-phosphate; GDP-6-deoxy-D-mannose; N-Glycoloyl-neuraminate; CDP-3,6-dideoxy-D-glucose; CDP-3,6-dideoxy-D-mannose; CMP-N-glycoloylneuraminate; UDP-alpha-D-galactofuranose; beta-L-Arabinose 1-phosphate; 1-Phospho-alpha-D-galacturonate; UDP-4-dehydro-6-deoxy-D-glucose; N-Acetyl-D-mannosamine 6-phosphate; CDP-4-dehydro-3,6-dideoxy-D-glucose; N-Acetyl-alpha-D-glucosamine 1-phosphate; UDP-N-acetyl-2-amino-2-deoxy-D-glucuronate; UDP-2-acetamido-4-dehydro-2,6-dideoxyglucose; UDP-2-acetamido-4-amino-2,4,6-trideoxy-alpha-D-glucose; UDP-N-acetyl-3-(1-carboxyvinyl)-D-glucosamine; D-Glucuronate 1-phosphate; D-Glucosaminide; alpha-D-Glucosamine 1-phosphate; UDP-N-acetyl-D-mannosaminouronate; N-Acetylneuraminate 9-phosphate; D-Galactosamine 6-phosphate; UDP-6-sulfoquinovose; UDP-N-acetyl-D-galactosaminuronic acid; GDP-L-gulose; UDP-L-Ara4N; UDP-L-Ara4FN; UDP-L-Ara4O; Undecaprenyl phosphate alpha-L-Ara4FN; Undecaprenyl phosphate alpha-L-Ara4N; alpha-D-Arabinopyranose 1-phosphate; N-Acetylmuramic acid 6-phosphate; GDP-D-arabinopyranose; CDP-4-dehydro-3,6-dideoxy-D-glucose epimer; CDP-ascarylose; UDP-4-keto-rhamnose; N-Acetyl-alpha-D-galactosamine 1-phosphate; UDP-L-arabinofuranose; UDP-2,3-diacetamido-2,3-dideoxy-alpha-D-glucuronate; UDP-2,3-diacetamido-2,3-dideoxy-alpha-D-mannuronate; 1,6-Anhydro-N-acetyl-beta-muramate; UDP-2-acetamido-2,6-dideoxy-beta-L-arabino-hexos-4-ulose; UDP-4-amino-4,6-dideoxy-N-acetyl-beta-L-altrosamine; UDP-2,4-bis(acetamido)-2,4,6-trideoxy-beta-L-altropyranose; 2,4-Bis(acetamido)-2,4,6-trideoxy-beta-L-altropyranose; Pseudaminic acid; CMP-pseudaminic acid; UDP-N,N'-diacetylbacillosamine; UDP-2-acetamido-3-amino-2,3-dideoxy-alpha-D-glucuronate; UDP-2-acetamido-2-deoxy-alpha-D-ribo-hex-3-uluronate; N,N'-Diacetyllegionaminate; CMP-N,N'-diacetyllegionaminate; 2,4-Diacetamido-2,4,6-trideoxy-D-mannopyranose; GDP-4-amino-4,6-dideoxy-alpha-D-mannose; GDP-4-acetamido-4,6-dideoxy-alpha-D-mannose; 3-Deoxy-D-glycero-D-galacto-non-2-ulopyranosonate; N-Acetylmuramic acid alpha-1-phosphate; 3-Deoxy-D-glycero-D-galacto-non-2-ulopyranosonate 9-phosphate; CMP-3-deoxy-D-glycero-D-galacto-non-2-ulopyranosonate; alpha-D-Galactosamine 1-phosphate; UDP-N-acetyl-alpha-D-xylosamine

This pathway is Amino sugar and nucleotide sugar metabolism - Candidatus Blochmanniella camponoti.
KEGG pathway bhb00520
Class: Metabolism > Carbohydrate metabolism

Related pathways
* Glycolysis / Gluconeogenesis; Fructose and mannose metabolism; Galactose metabolism; Starch and sucrose metabolism; Lipopolysaccharide biosynthesis; Peptidoglycan biosynthesis
